# Protein translocation > peroxisome > importomer translocation system > cargo-receptor docking complex

Organism: Glycine max
Source: MapMan bin assignment (PLAZA 5.0)

Protein translocation > peroxisome > importomer translocation system > cargo-receptor docking complex > component Pex13 (3):
LOC100775500, LOC100788885, LOC100820349

Protein translocation > peroxisome > importomer translocation system > cargo-receptor docking complex > component Pex14 (3):
PEX14, LOC100784152, LOC100786361

Identifier: 23.4.1.2
Parent bin: Protein translocation > peroxisome > importomer translocation system
Child terms with annotated genes: Protein translocation > peroxisome > importomer translocation system > cargo-receptor docking complex > component Pex13 (3); Protein translocation > peroxisome > importomer translocation system > cargo-receptor docking complex > component Pex14 (3)
